Fatty acid beta-oxidation in Novosphingobium pentaromativorans US6-1

Class: Lipid metabolism. Proteins placed by automatic annotation (unreviewed entries).

Member: 3-hydroxyacyl-CoA dehydrogenase (EC 1.1.1.35). Genes: NSU_1430 (G6EAN2)
  a (3S)-3-hydroxyacyl-CoA + NAD(+) = a 3-oxoacyl-CoA + NADH + H(+) [RHEA:22432]
